Organism: Phytoactinopolyspora halotolerans. Proteins placed by automatic annotation (unreviewed entries).

Member: glutathione gamma-glutamate hydrolase (EC 3.4.19.13); gamma-glutamyltransferase (EC 2.3.2.2). Genes: ggt (G1H10_12070, A0A6L9S8I2)
  glutathione + H2O = L-cysteinylglycine + L-glutamate [RHEA:28807]
  an S-substituted glutathione + H2O = an S-substituted L-cysteinylglycine + L-glutamate [RHEA:59468]
  an N-terminal (5-L-glutamyl)-[peptide] + an alpha-amino acid = 5-L-glutamyl amino acid + an N-terminal L-alpha-aminoacyl-[peptide] [RHEA:23904]

Pathway: glutathione metabolism (sulfur metabolism) in Phytoactinopolyspora halotolerans.
